Organism: Eremomyces bilateralis CBS 781.70. Proteins placed by automatic annotation (unreviewed entries).

Other members. Genes: P152DRAFT_460301 (A0A6G1FXT6)

Pathway: L-lysine degradation via saccharopine pathway (amino-acid degradation) in Eremomyces bilateralis CBS 781.70.
